Organism: Elysia chlorotica. Proteins placed by automatic annotation (unreviewed entries).

Sub-pathway: lanosterol from farnesyl diphosphate
Step 2 of 3: squalene monooxygenase (EC 1.14.14.17). Genes: EGW08_012986 (A0A433TCH0)
  squalene + reduced [NADPH--hemoprotein reductase] + O2 = (S)-2,3-epoxysqualene + oxidized [NADPH--hemoprotein reductase] + H2O + H(+) [RHEA:25282]

Pathway: lanosterol biosynthesis (terpene metabolism) in Elysia chlorotica.
